Organism: Pseudochrobactrum saccharolyticum. Proteins placed by automatic annotation (unreviewed entries).

Sub-pathway: heme A from heme O
Step 1 of 1: heme a synthase (EC 1.17.99.9). Genes: ctaA (HNQ68_001174, A0A7W8AI38)
  Fe(II)-heme o + 2 A + H2O = Fe(II)-heme a + 2 AH2 [RHEA:63388]

Pathway: heme A biosynthesis (porphyrin-containing compound metabolism) in Pseudochrobactrum saccharolyticum.
